EMBL GEMs Kitasatospora aureofaciens DM 1: genome-scale metabolic model of Kitasatospora aureofaciens DM 1
Built automatically with CarveMe from the RefSeq genome (Machado et al. 2018, PMID 30192979).

The model has 1656 reactions, 1177 metabolites and 910 genes. Metabolites by compartment: cytosol 823, periplasm 179, extracellular space 175.
The model file names no subsystems; reactions are grouped by the subsystem or pathway that their identifiers have in BiGG, VMH, KEGG or MetaCyc, so a group may be only a fragment of its pathway.

Subsystems (reactions, genes):
- Exchange and demand reactions: 177, 0
- Cofactor and Prosthetic Group Biosynthesis: 122, 116
- Transport, Inner Membrane: 121, 61
- Nucleotide Salvage Pathway: 113, 72
- Glycerophospholipid metabolism: 101, 20
- Cell Envelope Biosynthesis: 98, 48
- Alternate Carbon Metabolism: 85, 84
- Transport: 83, 75
- Transport, Outer Membrane Porin: 57, 1
- Membrane Lipid Metabolism: 51, 31
- Transport, extracellular: 36, 18
- Arginine and proline metabolism: 31, 36
- Murein Recycling: 26, 17
- Valine, leucine, and isoleucine metabolism: 21, 22
- Inorganic Ion Transport and Metabolism: 21, 14
- Purine and Pyrimidine Biosynthesis: 20, 27
- Glycolysis / Gluconeogenesis: 20, 30
- Tyrosine, Tryptophan, and Phenylalanine Metabolism: 20, 22
- Reactions with no subsystem: 20, 13
- Histidine metabolism: 16, 18
- Citric Acid Cycle: 14, 17
- Methionine Metabolism: 14, 13
- Folate Metabolism: 14, 12
- Transport, Outer Membrane: 13, 1
- Threonine and Lysine Metabolism: 13, 23
- Cysteine Metabolism: 11, 15
- Oxidative Phosphorylation: 11, 18
- Carbohydrates and related molecules: 10, 6
- Pyruvate metabolism: 10, 9
- Vitamins and Cofactor Biosynthesis: 10, 9
- Amino acids and related molecules: 10, 6
- Glycine and Serine Metabolism: 10, 14
- Murein Biosynthesis: 10, 3
- Fatty Acid Metabolism: 9, 7
- Pentose phosphate pathway: 9, 12
- Membrane Metabolism: 9, 2
- Nitrogen metabolism: 8, 7
- Aromatic Compounds Degradation, B Ketoadipate pathway: 7, 5
- Aromatic Compound degradation: 7, 3
- Anaplerotic Reactions: 7, 7
- Tyrosine metabolism: 6, 6
- PHAs Metabolism: 6, 1
- Lipids: 6, 7
- Alanine and Aspartate Metabolism: 6, 14
- Lysine metabolism: 6, 6
- Central Metabolism: 6, 8
- Redox Metabolism: 5, 7
- Methylglyoxal Metabolism: 5, 9
- Fatty acid synthesis: 5, 2
- Polyprenyl Metabolism: 5, 2
- Valine, leucine and isoleucine degradation: 5, 2
- Glutamate metabolism: 5, 9
- Glucan Metabolism: 5, 2
- Nucleotides and nucleic acids: 4, 1
- TCA cycle: 4, 4
- Sulfur metabolism: 4, 3
- Pyrimidine metabolism: 4, 4
- Phosphate and sulfur: 4, 1
- Glycine, serine, alanine, and threonine metabolism: 4, 7
- Xylan Metabolism: 4, 2
- Fatty Acid Degradation: 3, 6
- Riboflavin metabolism: 3, 3
- Propanoate metabolism: 3, 7
- Butanoate metabolism: 3, 4
- Nucleotide Metabolism: 3, 4
- Glycine, serine and threonine metabolism: 3, 3
- Starch and sucrose metabolism: 3, 3
- 4 hydroxyphenylacetate catabolism: 3, 2
- Membrane bioenergetics: 3, 3
- Fatty acid activation: 3, 3
- Galactose metabolism: 3, 1
- Glyoxylate and dicarboxylate metabolism: 3, 6
- Glyoxylate Metabolism: 3, 2
- Putative Transporters: 3, 2
- Glycolysis: 2, 2
- Aromatic Acid Breakdown: 2, 1
- Nucleotides: 2, 3
- Purine synthesis: 2, 1
- Coenzymes and prosthetic groups: 2, 2
- Amino Acid Metabolism: 2, 4
- Glycerolipid metabolism: 2, 6
- Purine metabolism: 2, 2
- Other Amino Acid Metabolism: 2, 1
- Folate biosynthesis: 2, 1
- Respiratory chain: 2, 2
- Sugar Metabolism: 2, 2
- NAD Metabolism: 2, 1
- Biomass and maintenance functions: 2, 3
- Gluconeogenesis: 2, 4
- Respiration: 2, 1
- Benzoate degradation: 1, 1
- Urea cycle and metabolism of amino groups: 1, 1
- Aminosugars metabolism: 1, 1
- Carbohydrate Metabolism: 1, 0
- IMP Biosynthesis: 1, 3
- Ubiquinone Biosynthesis: 1, 1
- Secondary transporters: 1, 0
- UTP/CTP de novo Synthesis: 1, 1
- Phenylacetyl-CoA pathway: 1, 3
- Cellulose Metabolism: 1, 1
- Methane metabolism: 1, 2
- Energy Metabolism: 1, 0
- One carbon pool by folate: 1, 2
- Calvin cycle/Pentose phosphate pathway: 1, 1
- Terpenoid backbone biosynthesis: 1, 1
- Fatty acid elongation: 1, 2
- Laminarine Metabolism: 1, 1
- Fructose and mannose metabolism: 1, 4
- Inositol phosphate metabolism: 1, 2
- 1 2 Propanediol Catabolism: 1, 1
- Inositol Metabolism: 1, 1
- Nicotinate and nicotinamide metabolism: 1, 1
- Channel-type facilitator: 1, 0
- Other: 1, 0
- Nitrite metabolism: 1, 1
- Phenylalanine metabolism: 1, 5
- CoA Biosynthesis: 1, 1
- Pyridoxine Metabolism: 1, 0
- Raffinose Metabolism: 1, 1
- Cofactor Metabolism: 1, 1
- Alanine, aspartate and glutamate metabolism: 1, 1
- Oxidoreduction of electron transfer metabolites: 1, 1
- SUC transport: 1, 0
- Lipopolysaccharide biosynthesis: 1, 0
- Cofactor and Prosthetic Group Metabolism: 1, 3
- Thiamine metabolism: 1, 1
- Tryptophan metabolism: 1, 4
- Aminosugar metabolism: 1, 1

Biomass reaction Biomass reaction: 0.000215957 10-Formyltetrahydrofolate + 0.497466 L-Alanine + 0.000215957 S-Adenosyl-L-methionine + 0.286451 L-Arginine + 0.233442 L-Asparagine + 0.233442 L-Aspartate + 52.4155 ATP + 0.00504062 Calcium + 0.00504062 Chloride + 0.000557809 Coenzyme A + 9.68419e-05 Co2+ + 0.129292 CTP + 0.000686609 Cu2+ + 0.0886878 L-Cysteine + 0.0253397 DATP + 0.0261638 DCTP + 0.0261638 DGTP + 0.0253397 DTTP + 0.000215957 Flavin adenine dinucleotide oxidized + 0.00650293 Fe2+ + 0.00756142 Fe3+ + 0.254849 L-Glutamine + 0.254849 L-Glutamate + 0.59329 Glycine + 0.208303 GTP + 47.0666 H2O + 0.0917461 L-Histidine + 0.281354 L-Isoleucine + 0.189029 Potassium + 0.436303 L-Leucine + 0.332324 L-Lysine + 0.148832 L-Methionine + 0.00840103 Magnesium + 0.000215957 5,10-Methylenetetrahydrofolate + 0.000669178 Mn2+ + 9.68419e-05 Menaquinol 8 + 0.00177318 Nicotinamide adenine dinucleotide + 0.000432883 Nicotinamide adenine dinucleotide phosphate + 0.179414 L-Phenylalanine + 0.214074 L-Proline + 0.000215957 Pyridoxal 5'-phosphate + 0.000215957 Riboflavin + 0.208977 L-Serine + 0.004201 Sulfate + 0.000215957 5,6,7,8-Tetrahydrofolate + 0.000215957 Thiamine diphosphate + 0.245675 L-Threonine + 0.0550478 L-Tryptophan + 0.133541 L-Tyrosine + 0.0968419 Undecaprenyl-diphospho-N-acetylmuramoyl-(N-acetylglucosamine)-L-ala-D-glu-meso-2,6-diaminopimeloyl-D-ala-D-ala + 0.139553 UTP + 0.409798 L-Valine + 0.000330231 Zinc => 52.2462 ADP + 52.2462 H+ + 52.242 Phosphate + 0.749462 Diphosphate